L-methionine biosynthesis via de novo pathway in Plantimonas leprariae

Class: Amino-acid biosynthesis. Proteins placed by automatic annotation (unreviewed entries).

Sub-pathway: L-homocysteine from O-succinyl-L-homoserine
Step 1 of 1. Genes: metZ (F6X38_21035, A0A7V7PKR9)
  O-succinyl-L-homoserine + hydrogen sulfide = L-homocysteine + succinate [RHEA:27826]

Sub-pathway: L-homoserine from L-aspartate
Step 1 of 3: aspartate kinase (EC 2.7.2.4). Genes: F6X38_19640 (A0A7V7TYD3)
  L-aspartate + ATP = 4-phospho-L-aspartate + ADP [RHEA:23776]
Step 2 of 3: aspartate-semialdehyde dehydrogenase (EC 1.2.1.11). Genes: asd (F6X38_06190, A0A7V7PRR0)
  L-aspartate 4-semialdehyde + phosphate + NADP(+) = 4-phospho-L-aspartate + NADPH + H(+) [RHEA:24284]

Sub-pathway: L-methionine from L-homocysteine (MetH route)
Step 1 of 1: methionine synthase (EC 2.1.1.13). Genes: metH (F6X38_07295, A0A7V7PQX5)
  (6S)-5-methyl-5,6,7,8-tetrahydrofolate + L-homocysteine = (6S)-5,6,7,8-tetrahydrofolate + L-methionine [RHEA:11172]

Sub-pathway: O-acetyl-L-homoserine from L-homoserine
Step 1 of 1: homoserine O-acetyltransferase (EC 2.3.1.31). Genes: metXA (F6X38_19420, A0A7V7PLG0)
  L-homoserine + acetyl-CoA = O-acetyl-L-homoserine + CoA [RHEA:13701]

Not placed at a step:
Other members. Genes: F6X38_07960 (A0A7V7PR03)
